Pathway: Nicotinate and nicotinamide metabolism - Thrips palmi (melon thrips)
KEGG pathway tpal00760
Organism: Thrips palmi (melon thrips) (Eukaryotes > Animals > Insects > other Insecta)
Projected from a reference pathway through KEGG orthologs, so not all of it need apply to this organism.
Class: Metabolism > Metabolism of cofactors and vitamins

Reactions
* Nicotinate D-ribonucleotide <=> Deamino-NAD+. ATP + Nicotinate D-ribonucleotide <=> Diphosphate + Deamino-NAD+ (R03005, EC 2.7.7.1, 2.7.7.18). Catalysed by nicotinamide mononucleotide adenylyltransferase: Nmnat (117653171).
* Deamino-NAD+ => NAD+. ATP + Deamino-NAD+ + L-Glutamine + H2O <=> AMP + Diphosphate + NAD+ + L-Glutamate (R00257, EC 6.3.5.1). Catalysed by NAD+ synthase (glutamine-hydrolysing): Nadsyn (117638931).
* Nicotinate D-ribonucleotide <=> Nicotinate. Nicotinate D-ribonucleotide + Diphosphate + ADP + Orthophosphate <=> Nicotinate + 5-Phospho-alpha-D-ribose 1-diphosphate + ATP + H2O + H+ (R01724, EC 6.3.4.21). Catalysed by nicotinate phosphoribosyltransferase: Naprt (117652552).
* Nicotinate D-ribonucleotide => Nicotinate D-ribonucleoside. Nicotinate D-ribonucleotide + H2O <=> Nicotinate D-ribonucleoside + Orthophosphate (R03346, EC 3.1.3.5). Catalysed by 5'-nucleotidase: 117646486, Nt5b (117647075); 5'-nucleotidase: 117641724, 117642589.
* Nicotinate D-ribonucleoside <=> Nicotinate. Nicotinate D-ribonucleoside + Orthophosphate <=> Nicotinate + alpha-D-Ribose 1-phosphate + H+ (R02295, EC 2.4.2.1). Catalysed by purine-nucleoside phosphorylase: 117651092.
* Nicotinate D-ribonucleoside => Nicotinate D-ribonucleotide. Nicotinate D-ribonucleotide + ADP <=> Nicotinate D-ribonucleoside + ATP (R03347, EC 2.7.1.173). Catalysed by nicotinamide/nicotinate riboside kinase: 117650300.
* NAD+ => Nicotinamide. NAD+ + H2O <=> Nicotinamide + ADP-ribose (R00102, EC 3.2.2.6). Catalysed by NAD(+) hydrolase SARM1: Sarm (117646944).
* Nicotinamide D-ribonucleotide <=> NAD+. ATP + Nicotinamide D-ribonucleotide <=> Diphosphate + NAD+ (R00137, EC 2.7.7.1, 2.7.7.18). Catalysed by nicotinamide mononucleotide adenylyltransferase: Nmnat.
* NAD+ => NADP+. ATP + NAD+ <=> ADP + NADP+ (R00104, EC 2.7.1.23). Catalysed by NAD+ kinase: 117646899, Nadk2 (117654528).
* NAD+ => Nicotinamide. NAD+ + Histone N6-acetyl-L-lysine + H2O <=> Nicotinamide + Histone-L-lysine + O-Acetyl-ADP-ribose + H+ (R10633, EC 2.3.1.286). Catalysed by NAD-dependent protein deacetylase sirtuin 1: Sirt1 (117642992); NAD-dependent protein deacetylase sirtuin 2: Sirt2 (117640287); NAD-dependent protein deacetylase/lipoamidase sirtuin 4: 117639602; NAD-dependent protein deacetylase sirtuin 5: 117640034; NAD-dependent protein deacetylase sirtuin 6: Sirt6 (117644214).
* NAD+ => Nicotinamide. NAD+ + Protein N6-acetyl-L-lysine + H2O <=> Nicotinamide + Protein lysine + O-Acetyl-ADP-ribose + H+ (R10634, EC 2.3.1.286). Catalysed by NAD-dependent protein deacetylase sirtuin 1: Sirt1; NAD-dependent protein deacetylase sirtuin 2: Sirt2; NAD-dependent protein deacetylase/lipoamidase sirtuin 4: 117639602; NAD-dependent protein deacetylase sirtuin 5: 117640034; NAD-dependent protein deacetylase sirtuin 6: Sirt6.
* NAD+ <=> NADP+. NADPH + NAD+ + H+ <=> NADP+ + NADH + H+ (R13176, EC 7.1.1.1). Catalysed by proton-translocating NAD(P)+ transhydrogenase: 117643245.
* Nicotinamide D-ribonucleotide => Nicotinamide-beta-riboside. Nicotinamide D-ribonucleotide + H2O <=> Nicotinamide-beta-riboside + Orthophosphate (R02323, EC 3.1.3.5). Catalysed by 5'-nucleotidase: 117646486, Nt5b; 5'-nucleotidase: 117641724, 117642589.
* Nicotinamide-beta-riboside <=> Nicotinamide. Nicotinamide-beta-riboside + Orthophosphate <=> Nicotinamide + alpha-D-Ribose 1-phosphate (R02294, EC 2.4.2.1). Catalysed by purine-nucleoside phosphorylase: 117651092.
* Nicotinamide-beta-riboside => Nicotinamide D-ribonucleotide. ATP + Nicotinamide-beta-riboside <=> ADP + Nicotinamide D-ribonucleotide (R02324, EC 2.7.1.22). Catalysed by nicotinamide/nicotinate riboside kinase: 117650300.
